MapMan bin: Protein homeostasis > autophagy > phagophore expansion > ATG8-phosphatidylethanolamine conjugation system > ATG8-conjugation E2 protein (ATG3)
Species: Lolium perenne
Database: MapMan bin assignment (PLAZA 5.0)
Identifier: 19.3.3.4.3
Parent bin: Protein homeostasis > autophagy > phagophore expansion > ATG8-phosphatidylethanolamine conjugation system

Genes assigned to this bin (1):
- V3.Lp_chr7_0.1G9978
